# Protein modification > glycosylation > O-linked glycosylation > serine/threonine O-linked glycosylation

Organism: Vanilla planifolia
Source: MapMan bin assignment (PLAZA 5.0)

Protein modification > glycosylation > O-linked glycosylation > serine/threonine O-linked glycosylation > O-fucosyltransferase (SPY) (2):
- HPP92_001970
- HPP92_001984

Protein modification > glycosylation > O-linked glycosylation > serine/threonine O-linked glycosylation > N-acetylglucosamine transferase (SEC) (2):
- HPP92_006960
- HPP92_000441

Protein modification > glycosylation > O-linked glycosylation > serine/threonine O-linked glycosylation > O-fucosyltransferase (OFT1) (1):
- HPP92_018360

Identifier: 18.1.2.2
Parent bin: Protein modification > glycosylation > O-linked glycosylation
Child terms with annotated genes: Protein modification > glycosylation > O-linked glycosylation > serine/threonine O-linked glycosylation > O-fucosyltransferase (SPY) (2); Protein modification > glycosylation > O-linked glycosylation > serine/threonine O-linked glycosylation > N-acetylglucosamine transferase (SEC) (2); Protein modification > glycosylation > O-linked glycosylation > serine/threonine O-linked glycosylation > O-fucosyltransferase (OFT1) (1)
